A KEGG organism pathway
Organism: Xylella taiwanensis (Prokaryotes > Bacteria > other Gammaproteobacteria > Xylella)
Derived from the reference map by orthology, which does not show that the pathway is active here.

Reaction sequence 1 (genes listed for only part of it)
(1) D-Erythrose 4-phosphate <=> 4-Phospho-D-erythronate. Reaction R01825. No gene is listed for this step.
(2) 4-Phospho-D-erythronate <=> 2-Oxo-3-hydroxy-4-phosphobutanoate. Reaction R04210. No gene is listed for this step.
(3) 2-Oxo-3-hydroxy-4-phosphobutanoate <=> O-Phospho-4-hydroxy-L-threonine. O-Phospho-4-hydroxy-L-threonine + 2-Oxoglutarate <=> 2-Oxo-3-hydroxy-4-phosphobutanoate + L-Glutamate (R05085, EC 2.6.1.52). Catalysed by phosphoserine aminotransferase: AB672_07585.
(4) O-Phospho-4-hydroxy-L-threonine => 2-Amino-3-oxo-4-phosphonooxybutyrate. O-Phospho-4-hydroxy-L-threonine + NAD+ <=> 2-Amino-3-oxo-4-phosphonooxybutyrate + NADH + H+ (R05681, EC 1.1.1.262). Catalysed by 4-hydroxythreonine-4-phosphate dehydrogenase: AB672_11310.
(5) 2-Amino-3-oxo-4-phosphonooxybutyrate => 3-Amino-2-oxopropyl phosphate. 2-Amino-3-oxo-4-phosphonooxybutyrate <=> 3-Amino-2-oxopropyl phosphate + CO2 (R07406, EC 1.1.1.262). Catalysed by 4-hydroxythreonine-4-phosphate dehydrogenase: AB672_11310.
(6) 3-Amino-2-oxopropyl phosphate => Pyridoxine phosphate. 3-Amino-2-oxopropyl phosphate + 1-Deoxy-D-xylulose 5-phosphate <=> Pyridoxine phosphate + Orthophosphate + 2 H2O (R05838, EC 2.6.99.2). Catalysed by pyridoxine 5-phosphate synthase: AB672_00220.
(7) Pyridoxine phosphate => Pyridoxal phosphate. Pyridoxine phosphate + Oxygen <=> Hydrogen peroxide + Pyridoxal phosphate (R00278, EC 1.4.3.5). Catalysed by pyridoxamine 5'-phosphate oxidase: AB672_03715.

Further reactions
- O-Phospho-4-hydroxy-L-threonine => 4-Hydroxy-L-threonine. O-Phospho-4-hydroxy-L-threonine + H2O <=> 4-Hydroxy-L-threonine + Orthophosphate (R05086, EC 4.2.3.1). Catalysed by threonine synthase: AB672_07295.
- Pyridoxine <=> Pyridoxal. Pyridoxine + Oxygen <=> Pyridoxal + Hydrogen peroxide (R01711, EC 1.4.3.5). Catalysed by pyridoxamine 5'-phosphate oxidase: AB672_03715.
- Pyridoxamine phosphate => Pyridoxal phosphate. Pyridoxamine phosphate + H2O + Oxygen <=> Pyridoxal phosphate + Ammonia + Hydrogen peroxide (R00277, EC 1.4.3.5). Catalysed by pyridoxamine 5'-phosphate oxidase: AB672_03715.
- Pyridoxamine <=> Pyridoxal. Pyridoxamine + H2O + Oxygen <=> Pyridoxal + Ammonia + Hydrogen peroxide (R01710, EC 1.4.3.5). Catalysed by pyridoxamine 5'-phosphate oxidase: AB672_03715.

This pathway is Vitamin B6 metabolism - Xylella taiwanensis.
KEGG pathway xtw00750
Class: Metabolism > Metabolism of cofactors and vitamins
